Unassigned in Bifidobacterium bifidum ERR1022335
Subsystem of AGORA2 Bifidobacterium bifidum ERR1022335, a genome-scale metabolic model of Bifidobacterium bifidum ERR1022335, version 2.01. It holds 3 reactions and 2 genes.

1. ATP:(R)-Glycerate 3-Phosphotransferase Ec:2.7.1.31 (r0339)
   ATP + D-glycerate => 3-Phospho-D-glycerate + ADP + H+  (cytosol)
   Genes: ERR1022335.contigs.RAST.CDS.470

2. Isocitrate:NADP+ Oxidoreductase (Decarboxylating) Ec:1.1.1.42 (r0422)
   Isocitrate + NADP+ <=> oxalatosuccinate(3-) + H+ + NADPH  (cytosol)
   Genes: ERR1022335.contigs.RAST.CDS.762

3. Oxalosuccinate:NADP+ Oxidoreductase (Decarboxylating) Ec:1.1.1.42 (r0082)
   oxalatosuccinate(3-) + H+ => 2-Oxoglutarate + CO2  (cytosol)
   Genes: ERR1022335.contigs.RAST.CDS.762